Organism: Prochlorothrix hollandica PCC 9006 = CALU 1027. Proteins placed by automatic annotation (unreviewed entries).

Sub-pathway: lipid IV(A) from (3R)-3-hydroxytetradecanoyl-[acyl-carrier-protein] and UDP-N-acetyl-alpha-D-glucosamine
Step 2 of 6: UDP-3-O-acyl-N-acetylglucosamine deacetylase (EC 3.5.1.108). Genes: lpxC (PROH_16590, A0A0M2PXM7)
  a UDP-3-O-[(3R)-3-hydroxyacyl]-N-acetyl-alpha-D-glucosamine + H2O = a UDP-3-O-[(3R)-3-hydroxyacyl]-alpha-D-glucosamine + acetate [RHEA:67816]

Pathway: lipid IV(A) biosynthesis (glycolipid biosynthesis) in Prochlorothrix hollandica PCC 9006 = CALU 1027.
